Glycerophospholipid metabolism in Commensalibacter melissae

Class: Membrane lipid metabolism. Proteins placed by automatic annotation (unreviewed entries).

Member: glycerol-3-phosphate dehydrogenase [NAD(P)(+)] (EC 1.1.1.94); glycerol-3-phosphate dehydrogenase (NAD(+)) (EC 1.1.1.8). Genes: gpsA (DK869_01395, A0A318N7E2)
  sn-glycerol 3-phosphate + NAD(+) = dihydroxyacetone phosphate + NADH + H(+) [RHEA:11092]
  sn-glycerol 3-phosphate + NADP(+) = dihydroxyacetone phosphate + NADPH + H(+) [RHEA:11096]
